Hydrogen sulfide biosynthesis in Kibdelosporangium phytohabitans

Class: Sulfur metabolism. Proteins placed by automatic annotation (unreviewed entries).

Sub-pathway: sulfite from sulfate
Step 1 of 3: sulfate adenylyltransferase (EC 2.7.7.4); adenylyl-sulfate kinase (EC 2.7.1.25). Genes: cysC (AOZ06_40330, A0A0N9HY75)
  sulfate + ATP + H(+) = adenosine 5'-phosphosulfate + diphosphate [RHEA:18133]
  adenosine 5'-phosphosulfate + ATP = 3'-phosphoadenylyl sulfate + ADP + H(+) [RHEA:24152]
Step 2 of 3: adenylyl-sulfate kinase (EC 2.7.1.25). Genes: AOZ06_46650 (A0A0N9IDH2)
  adenosine 5'-phosphosulfate + ATP = 3'-phosphoadenylyl sulfate + ADP + H(+) [RHEA:24152]
